Organism: Malus domestica
Source: MapMan bin assignment (PLAZA 5.0)

Genes assigned to this bin (7):
MD03G1006900, MD03G1007200, MD09G1146800, MD09G1281300, MD11G1010200, MD11G1010500, MD17G1133400

MapMan bin: Secondary metabolism > terpenoids > carotenoid biosynthesis > carotenes > phytoene synthase (PSY)
Identifier: 9.1.6.1.1
Parent bin: Secondary metabolism > terpenoids > carotenoid biosynthesis > carotenes
